Tetrahydrobiopterin biosynthesis in Nannospalax galili

Class: Cofactor biosynthesis. Proteins placed by automatic annotation (unreviewed entries).

Sub-pathway: tetrahydrobiopterin from 7,8-dihydroneopterin triphosphate
Step 1 of 3: 6-pyruvoyltetrahydropterin synthase (EC 4.2.3.12). Genes: Pts (A0A8C6QJH3)
  7,8-dihydroneopterin 3'-triphosphate = 6-pyruvoyl-5,6,7,8-tetrahydropterin + triphosphate + H(+) [RHEA:22048]

Not placed at a step:
Other members. Genes: Pts (A0A8C6W388)
